Membrane bioenergetics in Nocardia arthritidis NBRC 100137
Subsystem of EMBL GEMs Nocardia arthritidis NBRC 100137, a genome-scale metabolic model of Nocardia arthritidis NBRC 100137. It holds 3 reactions and 2 genes.
The model file names no subsystems; reactions are grouped by the subsystem or pathway that their identifiers have in BiGG, VMH, KEGG or MetaCyc, so a group may be only a fragment of its pathway.

- FMN + H+ + NADPH => NADP+ + Flavin mononucleotide reduced in the cytosol. FMN reductase  NADPH dependent, no gene assigned.
- 4 H+ [cytosol] + 0.5 O2 [cytosol] + Menaquinol 7 [cytosol] => H2O [cytosol] + 4 H+ [extracellular space] + Menaquinone 7 [cytosol]. Menauinol oxidase  72 protons, no gene assigned.
- H+ + NADH + Menaquinone 7 => NAD+ + Menaquinol 7 in the cytosol. NADH dehydrogenase  Menaquinone 7  no proton, encoded by WP_063051316.1 or WP_063053193.1.